Pseudomonas sp. P9_31
=====================

Carbohydrate-active enzymes of this genome, by CAZy family (locus or protein name [GenBank protein]).
Taxonomy ID: 3043448
Lineage: cellular organisms; Bacteria; Pseudomonadati; Pseudomonadota; Gammaproteobacteria; Pseudomonadales; Pseudomonadaceae; Pseudomonas; unclassified Pseudomonas
Glycoside Hydrolases (GH) in 36 proteins; GlycosylTransferases (GT) in 50 proteins; Polysaccharide Lyases (PL) in 2 proteins; Carbohydrate Esterases (CE) in 3 proteins; Carbohydrate-Binding Modules (CBM) in 9 proteins

GH3
  QMK51_07265 (BglX) [WPN59399.1]
  QMK51_18740 (NagZ) [WPN60766.1]
  QMK51_21920 (BglX) [WPN56770.1]
GH5
  QMK51_18480 [WPN56133.1]
GH13
  QMK51_15390 (TreS) [WPN55572.1]
  QMK51_15395 [WPN55573.1]
  QMK51_15355 [WPN55565.1]
  QMK51_23070 (TreC) [WPN56985.1]
GH17
  QMK51_20150 [WPN56432.1]
GH17+GT2
  QMK51_22985 [WPN56970.1]
GH19
  QMK51_22575 [WPN56893.1]
  QMK51_27610 (fragment) [WPN57835.1]
  QMK51_27620 [WPN57837.1]
GH23
  QMK51_08845 [WPN59694.1]
  QMK51_21425 [WPN56677.1]
  QMK51_22325 [WPN56847.1]
  QMK51_23330 (MltF) [WPN57035.1]
  QMK51_18805 [WPN56190.1]
GH23+CBM50+CBM50
  QMK51_15750 [WPN55641.1]
GH32
  QMK51_13025 [WPN60457.1]
GH50
  QMK51_22250 [WPN56832.1]
GH68
  QMK51_28200 [WPN57933.1]
GH73
  QMK51_20610 (FlgJ) [WPN56522.1]
GH77
  QMK51_15350 (MalQ) [WPN55564.1]
GH88
  QMK51_13015 [WPN60455.1]
GH102
  QMK51_02275 [WPN58483.1]
GH103
  QMK51_03880 (MltB) [WPN58781.1]
  QMK51_03915 [WPN58787.1]
GH186
  QMK51_05725 [WPN59108.1]
  QMK51_26460 [WPN57621.1]
GHnc
  QMK51_08240 (MltG) [WPN59577.1]
  QMK51_03885 [WPN58782.1]
GT1
  QMK51_15910 (fragment) [WPN55669.1]
GT2
  QMK51_08680 [WPN59661.1]
  QMK51_10785 [WPN60052.1]
  QMK51_08735 [WPN59672.1]
  QMK51_06055 [WPN59171.1]
  QMK51_23535 (Alg8) [WPN60797.1]
  QMK51_10780 [WPN60051.1]
  QMK51_26455 (MdoH) [WPN57620.1]
  QMK51_25930 [WPN57519.1]
  QMK51_27405 (PgaC) [WPN57797.1]
  QMK51_20550 [WPN56510.1]
  QMK51_26160 [WPN57564.1]
  QMK51_14065 (ArnC) [WPN55336.1]
  QMK51_18190 [WPN56081.1]
GT2+GT2
  QMK51_20595 [WPN56519.1]
GT4
  QMK51_08725 [WPN59670.1]
  QMK51_10795 (fragment) [WPN60715.1]
  QMK51_23865 [WPN60798.1]
  QMK51_06710 [WPN59297.1]
  QMK51_18465 [WPN56130.1]
  QMK51_25955 [WPN57524.1]
  QMK51_28595 [WPN58004.1]
  QMK51_28635 [WPN58012.1]
  QMK51_28640 [WPN58013.1]
  QMK51_18460 [WPN56129.1]
  QMK51_28630 [WPN58011.1]
  QMK51_25935 [WPN57520.1]
  QMK51_28600 [WPN58005.1]
  QMK51_25990 [WPN57530.1]
GT5
  QMK51_15340 (GlgA) [WPN55562.1]
GT9
  QMK51_25995 (RfaC) [WPN57531.1]
  QMK51_26000 (WaaF) [WPN57532.1]
GT19
  QMK51_22870 (LpxB) [WPN56947.1]
GT28
  QMK51_05365 (MurG) [WPN59044.1]
GT30
  QMK51_25865 (WaaA) [WPN57506.1]
GT35
  QMK51_26585 [WPN57645.1]
GT44
  QMK51_25245 [WPN57389.1]
  QMK51_25250 [WPN57390.1]
GT51
  QMK51_04730 (MrcB) [WPN58937.1]
  QMK51_01975 (MtgA) [WPN58423.1]
  QMK51_26300 [WPN57591.1]
GT83
  QMK51_14095 (ArnT) [WPN55342.1]
  QMK51_14050 (ArnT) [WPN55333.1]
GT104
  QMK51_08945 (EarP) [WPN59714.1]
GT119
  QMK51_05360 (FtsW) [WPN60677.1]
GT121
  QMK51_10790 [WPN60053.1]
  QMK51_25915 [WPN57516.1]
GTnc
  QMK51_20525 (PseG) [WPN56505.1]
  QMK51_14885 [WPN55478.1]
PL5
  QMK51_23565 [WPN57080.1]
PL7
  QMK51_02345 [WPN58497.1]
CE4
  QMK51_19535 (PuuE) [WPN56325.1]
CE4+GH153
  QMK51_27410 (PgaB) [WPN57798.1]
CE11
  QMK51_05395 (LpxC) [WPN59050.1]
CBM48+GH13
  QMK51_15385 (GlgB) [WPN55571.1]
  QMK51_15365 (GlgX) [WPN55567.1]
  QMK51_15345 (TreZ) [WPN55563.1]
CBM50
  QMK51_10915 [WPN60073.1]
  QMK51_26970 (LysM) [WPN57716.1]
  QMK51_00200 [WPN58088.1]
  QMK51_22785 [WPN56932.1]
  QMK51_25705 [WPN57476.1]